Fatty Acid Degradation in Thauera aminoaromatica S2
Subsystem of EMBL GEMs Thauera aminoaromatica S2, a genome-scale metabolic model of Thauera aminoaromatica S2. It holds 3 reactions and 7 genes.
The model file names no subsystems; reactions are grouped by the subsystem or pathway that their identifiers have in BiGG, VMH, KEGG or MetaCyc, so a group may be only a fragment of its pathway.

1. Acyl-CoA dehydrogenase (butanoyl-CoA) (ACOAD1), EC 1.3.99.2
   Crotonoyl-CoA + H+ + NADH => Butanoyl-CoA + NAD+  (cytosol)
   Genes: WP_004302336.1 or WP_004302340.1 or WP_004328657.1

2. Acyl-CoA dehydrogenase (hexanoyl-CoA) (ACOAD2), EC 1.3.1.44
   H+ + Trans-Hex-2-enoyl-CoA + NADH => Hexanoyl-CoA (n-C6:0CoA) + NAD+  (cytosol)
   Genes: WP_004302336.1 or WP_004328657.1 or WP_040828542.1

3. Fatty acid  CoA ligase  tetradecanoate (FACOAL140)
   ATP + CoA + Tetradecanoate (n-C14:0) => AMP + Diphosphate + Tetradecanoyl-CoA (n-C14:0CoA)  (cytosol)
   Genes: WP_004321106.1 or WP_004323585.1 or WP_040829322.1